# Legionella pneumophila LEG723

Carbohydrate-active enzymes of this genome, by CAZy family (locus or protein name [GenBank protein]).
Taxonomy ID: 446
Lineage: cellular organisms; Bacteria; Pseudomonadati; Pseudomonadota; Gammaproteobacteria; Legionellales; Legionellaceae; Legionella
Glycoside Hydrolases (GH) in 21 proteins; GlycosylTransferases (GT) in 22 proteins; Carbohydrate Esterases (CE) in 3 proteins; Auxiliary Activitys (AA) in 1 proteins; Carbohydrate-Binding Modules (CBM) in 6 proteins

GH3
  V4R04_06430 [XBY98982.1]
  V4R04_02650 [XBY98274.1]
GH5
  V4R04_09930 [XBY96742.1]
GH13
  V4R04_00870 [XBY97940.1]
  V4R04_00860 [XBY97938.1]
  V4R04_10895 [XBY96918.1]
GH15
  V4R04_04730 (LegY) [XBY98658.1]
GH18
  V4R04_01555 [XBY98069.1]
  V4R04_02265 [XBY98201.1]
GH23
  V4R04_11890 [XBY97102.1]
GH23+CBM50+CBM50
  V4R04_02295 [XBY98206.1]
GH23+CBM50+CBM50+CBM50
  V4R04_02980 [XBY98337.1]
GH37
  V4R04_13340 [XBY97376.1]
GH73
  V4R04_02850 [XBY98314.1]
GH102
  V4R04_10330 [XBY96814.1]
  V4R04_10985 [XBY96934.1]
GH103
  V4R04_13385 (MltB) [XBY99315.1]
  V4R04_05350 [XBY98778.1]
GHnc
  V4R04_07140 [XBY99117.1]
  V4R04_03110 (LegT) [XBY98363.1]
  V4R04_09160 [XBY96597.1]
GT2
  V4R04_07160 [XBY99121.1]
  V4R04_15390 [XBY97749.1]
  V4R04_12690 [XBY97255.1]
  V4R04_12695 [XBY97256.1]
  V4R04_08090 [XBY96392.1]
GT4
  V4R04_05230 [XBY98755.1]
  V4R04_01065 [XBY97976.1]
  V4R04_05500 [XBY98806.1]
  V4R04_05510 [XBY98808.1]
GT9
  V4R04_03525 [XBY98439.1]
GT19
  V4R04_05480 (LpxB) [XBY99262.1]
  V4R04_07340 (LpxB) [XBY99156.1]
GT28
  V4R04_12550 [XBY97229.1]
GT30
  V4R04_12275 (WaaA) [XBY97176.1]
GT32
  V4R04_10260 (SetA) [XBY99293.1]
GT51
  V4R04_06230 [XBY98942.1]
  V4R04_00900 (PbpC) [XBY97945.1]
GT88
  V4R04_06740 (Lgt3) [XBY99040.1]
  V4R04_07355 [XBY99159.1]
GT119
  V4R04_07325 (RodA) [XBY99153.1]
  V4R04_03930 (FtsW) [XBY98517.1]
GT121
  V4R04_15395 [XBY97750.1]
CE4
  V4R04_01040 [XBY97971.1]
CE11
  V4R04_03965 (LpxC) [XBY98524.1]
CEnc
  V4R04_12260 [XBY97173.1]
AA10+CBM73
  V4R04_08325 [XBY96437.1]
CBM50
  V4R04_02925 [XBY98327.1]
  V4R04_03505 [XBY98435.1]
  V4R04_04030 [XBY98537.1]